Organism: Micromonospora krabiensis. Proteins placed by automatic annotation (unreviewed entries).

Member: glycerol-3-phosphate dehydrogenase [NAD(P)(+)] (EC 1.1.1.94); glycerol-3-phosphate dehydrogenase (NAD(+)) (EC 1.1.1.8). Genes: gpsA (GA0070620_2924, A0A1C3N494)
  sn-glycerol 3-phosphate + NAD(+) = dihydroxyacetone phosphate + NADH + H(+) [RHEA:11092]
  sn-glycerol 3-phosphate + NADP(+) = dihydroxyacetone phosphate + NADPH + H(+) [RHEA:11096]

Pathway: glycerophospholipid metabolism (membrane lipid metabolism) in Micromonospora krabiensis.
